One subsystem of EMBL GEMs Riemerella anatipestifer ATCC 11845 DSM 15868, a genome-scale metabolic model of Riemerella anatipestifer ATCC 11845 DSM 15868: 3 reactions and 2 genes.
The model file names no subsystems; reactions are grouped by the subsystem or pathway that their identifiers have in BiGG, VMH, KEGG or MetaCyc, so a group may be only a fragment of its pathway.

1. L-alanine dehydrogenase, EC 1.4.1.1
   L-Alanine + H2O + Nicotinamide adenine dinucleotide => H+ + Nicotinamide adenine dinucleotide - reduced + Ammonium + Pyruvate  (cytosol)
   Genes: RIEAN_RS09550 [WP_004917747_1]

2. Phenylacetate-CoA ligase (indoleacetate)
   ATP + Coenzyme A + Indole 3 acetate => AMP + Diphosphate + S-2-(indol-3-yl)acetyl-CoA  (cytosol)

3. PUTA3, EC 1.2.1.88
   L-Glutamate 5-semialdehyde + H2O + Nicotinamide adenine dinucleotide => L-Glutamate + 2 H+ + Nicotinamide adenine dinucleotide - reduced  (cytosol)
   Genes: RIEAN_RS09040 [WP_004917491_1]

Genes: RIEAN_RS09550, RIEAN_RS09040

Subsystem: Amino Acid Metabolism